DNA replication in Holzapfeliella floricola DSM 23037 = JCM 16512

Class: Genetic information processing. Proteins placed by automatic annotation (unreviewed entries).

Member: ribonucleoside-diphosphate reductase (EC 1.17.4.1). Genes: FC86_GL000036 (A0A0R2DVF7), FC86_GL000037 (A0A0R2DWE9)
  a 2'-deoxyribonucleoside 5'-diphosphate + [thioredoxin]-disulfide + H2O = a ribonucleoside 5'-diphosphate + [thioredoxin]-dithiol [RHEA:23252]
